Organism: Zoogloea oleivorans. Proteins placed by automatic annotation (unreviewed entries).

Member: glycerol-3-phosphate dehydrogenase [NAD(P)(+)] (EC 1.1.1.94); glycerol-3-phosphate dehydrogenase (NAD(+)) (EC 1.1.1.8). Genes: gpsA (ETQ85_17085, A0A6C2CL43)
  sn-glycerol 3-phosphate + NAD(+) = dihydroxyacetone phosphate + NADH + H(+) [RHEA:11092]
  sn-glycerol 3-phosphate + NADP(+) = dihydroxyacetone phosphate + NADPH + H(+) [RHEA:11096]

Pathway: glycerophospholipid metabolism (membrane lipid metabolism) in Zoogloea oleivorans.
